Glyoxylate and dicarboxylate metabolism - Plasmodium knowlesi
KEGG pathway pkn00630
Organism: Plasmodium knowlesi (Eukaryotes > Protists > Alveolates > Apicomplexans)
Derived from the reference map by orthology, which does not show that the pathway is active here.
Class: Metabolism > Carbohydrate metabolism

Reactions
- Acetyl-CoA => Acetoacetyl-CoA. 2 Acetyl-CoA <=> CoA + Acetoacetyl-CoA (R00238, EC 2.3.1.9). Catalysed by acetyl-CoA C-acetyltransferase: PKNH_1231200 (7322406).
- Glycine => L-Serine. 5,10-Methylenetetrahydrofolate + Glycine + H2O <=> Tetrahydrofolate + L-Serine (R00945, EC 2.1.2.1). Catalysed by glycine hydroxymethyltransferase: PKNH_1455300 (7323229).
- Glycine => Ammonia. Glycine + Tetrahydrofolate + NAD+ <=> 5,10-Methylenetetrahydrofolate + Ammonia + CO2 + NADH + H+ (R01221, EC 1.4.1.27). Catalysed by dihydrolipoyl dehydrogenase: PKNH_0504500 (7319567), PKNH_1451700 (7323183); glycine cleavage system T protein (aminomethyltransferase): PKNH_1105800 (7321740); glycine cleavage system H protein: PKNH_0931100 (7320799).
- Acetyl-CoA + Oxaloacetate <=> Citrate. Citrate + CoA <=> Acetyl-CoA + H2O + Oxaloacetate (R00351, EC 2.3.3.1). Catalysed by citrate synthase: PKNH_0606800 (7319749).
- Citrate <=> cis-Aconitate. Citrate <=> cis-Aconitate + H2O (R01325, EC 4.2.1.3). Catalysed by aconitate hydratase: PKNH_1259300 (7322425).
- cis-Aconitate <=> Isocitrate. Isocitrate <=> cis-Aconitate + H2O (R01900, EC 4.2.1.3). Catalysed by aconitate hydratase: PKNH_1259300.
- L-Glutamate => L-Glutamine. ATP + L-Glutamate + Ammonia <=> ADP + Orthophosphate + L-Glutamine (R00253, EC 6.3.1.2). Catalysed by glutamine synthetase: PKNH_0720600 (7319950).
- Acetate => Acetyl-CoA. ATP + Acetate + CoA <=> AMP + Diphosphate + Acetyl-CoA (R00235, EC 6.2.1.1). Catalysed by acetyl-CoA synthetase: PKNH_1122000 (7321513).

Compounds on the reference map, across all species
Oxygen; CO2; Ammonia; Pyruvate; Acetyl-CoA; L-Glutamate; 2-Oxoglutarate; Hydrogen peroxide; Acetate; Oxaloacetate; Glycine; Succinate; Glyoxylate; Formate; L-Glutamine; L-Serine; Succinyl-CoA; Propanoyl-CoA; Glycerone phosphate; Butanoyl-CoA; (S)-Malate; Citrate; Glycolate; Hydroxypyruvate; 3-Phospho-D-glycerate; Oxalate; D-Glycerate; Glycolaldehyde; Isocitrate; Oxalyl-CoA; Acetoacetyl-CoA; cis-Aconitate; meso-Tartaric acid; 2-Phospho-D-glycerate; (S)-Methylmalonyl-CoA; Formyl-CoA; Crotonoyl-CoA; Pentanoyl-CoA; (R,R)-Tartaric acid; Dihydroxyfumarate; 2-Phosphoglycolate; 4-Hydroxy-2-oxoglutarate; 2-Hydroxy-3-oxopropanoate; D-Ribulose 1,5-bisphosphate; (R)-Methylmalonyl-CoA; Ethylene glycol; Mesaconate; 3-Ethylmalate; 3-Oxalomalate; 3-Propylmalate; Formyl phosphate; 2-Hydroxy-3-oxoadipate; 2-Hydroxy-3-oxosuccinate; trans-2,3-Epoxysuccinate; (R)-3-Hydroxybutanoyl-CoA; L-threo-3-Methylaspartate; L-Malyl-CoA; L-erythro-3-Methylmalyl-CoA; 2-Methylfumaryl-CoA; N-Formylderivatives; (2S)-Ethylmalonyl-CoA; (2S)-Methylsuccinyl-CoA; (2R)-Ethylmalonyl-CoA; D-Ribulose 1-phosphate

Related pathways
- Glycolysis / Gluconeogenesis; Citrate cycle (TCA cycle); Pentose phosphate pathway; Fatty acid degradation; Purine metabolism; Alanine, aspartate and glutamate metabolism; Glycine, serine and threonine metabolism; Pyruvate metabolism; Vitamin B6 metabolism; Nitrogen metabolism
